Organism: Musa acuminata
Source: MapMan bin assignment (PLAZA 5.0)

Genes assigned to this bin (2):
- Ma04_g06270
- Ma03_g06330

MapMan bin: Protein translocation > plasmodesmata intercellular trafficking > regulatory protein (MPB2C)
Identifier: 23.6.2
Parent bin: Protein translocation > plasmodesmata intercellular trafficking
